Organism: Bacillus methanolicus PB1. Proteins placed by automatic annotation (unreviewed entries).

Sub-pathway: (R)-pantoate from 3-methyl-2-oxobutanoate
Step 1 of 2: 3-methyl-2-oxobutanoate hydroxymethyltransferase (EC 2.1.2.11). Genes: panB (PB1_13894, I3DWN4)
  (6R)-5,10-methylene-5,6,7,8-tetrahydrofolate + 3-methyl-2-oxobutanoate + H2O = 2-dehydropantoate + (6S)-5,6,7,8-tetrahydrofolate [RHEA:11824]
Step 2 of 2: 2-dehydropantoate 2-reductase (EC 1.1.1.169). Genes: PB1_01640 (I3E534)
  (R)-pantoate + NADP(+) = 2-dehydropantoate + NADPH + H(+) [RHEA:16233]

Sub-pathway: beta-alanine from L-aspartate
Step 1 of 1: aspartate 1-decarboxylase (EC 4.1.1.11). Genes: panD (PB1_13884, I3DWN2)
  L-aspartate + H(+) = beta-alanine + CO2 [RHEA:19497]

Sub-pathway: (R)-pantothenate from (R)-pantoate and beta-alanine
Step 1 of 1: pantoate--beta-alanine ligase (AMP-forming) (EC 6.3.2.1). Genes: panC (PB1_13889, I3DWN3)
  (R)-pantoate + beta-alanine + ATP = (R)-pantothenate + AMP + diphosphate + H(+) [RHEA:10912]

Pathway: (R)-pantothenate biosynthesis (cofactor biosynthesis) in Bacillus methanolicus PB1.
